Longevity regulating pathway - worm - Caenorhabditis elegans (nematode)
KEGG pathway cel04212
Organism: Caenorhabditis elegans (nematode) (Eukaryotes > Animals > other Ecdysozoa > Nematodes)
Genes are placed on KEGG's reference pathway by orthology. The organism may not use every step.
Class: Organismal Systems > Aging

The nematode Caenorhabditis elegans has proven to be a very useful tool for studying the genetics of longevity due to its simple biology. Over 70 genes have been found to influence lifespan in this worm. The majority of the genes could be placed into canonical longevity pathways including insulin/IGF, germline, TOR signaling, and mitochondrial respiration. The insulin/IGF-1 signaling (IIS) pathway is a central regulator of life span. Transcription factors regulated by the IIS and the TOR-S6K pathways are implicated in the anti-aging effects of Dietary restriction (DR). Lifespan extension via germline removal depends on at least four signaling mechanisms: reduced TOR signaling, DAF-16/FOXO regulation, increased steroid signaling via the DAF-36/DAF-9/DAF-12 pathway, and increased NHR-80/HNF-4 signaling. The mitochondrial unfolded protein response (UPRmt), a mitochondrial stress response, can be regarded as a hormetic mechanism that extends lifespan in spite of mitochondrial dysfunction. Longevity- promoting compounds such as rapamycin and resveratrol also induce mitonuclear imbalance that activates the UPRmt.

Interactions and regulation (reference wiring, genes placed by orthology)
* jkk-1 activates jnk-1/kgb-1/kgb-2 by phosphorylation.
* jnk-1/kgb-1/kgb-2 activates daf-16 by phosphorylation.
* daf-16 induces expression of mtl-1, sod-3/sod-2, ctl-3/ctl-2/ctl-1, gsto-2 group (gsto-2, C02D5.4, gsto-1, gst-8, gst-7, gst-6, gst-44, gst-38, gst-24, gst-3, gst-2, gst-4, gst-5, gst-9, gst-36, W10C8.4, gst-20, gst-28, gst-39) and hsp-16.11 group (hsp-16.11, hsp-16.1, hsp-16.48, hsp-16.49, hsp-12.6, sip-1).
* ins-7 activates daf-2.
* daf-2 activates ist-1 and age-1.
* ist-1 activates age-1.
* age-1 activates Phosphatidylinositol-3,4,5-trisphosphate.
* Phosphatidylinositol-3,4,5-trisphosphate activates akt-1/akt-2.
* akt-1/akt-2 inhibits daf-16 by phosphorylation.
* sir-2.1 inhibits hcf-1.
* hcf-1 inhibits daf-16.
* smk-1 activates daf-16.
* The complex of hsb-1 + ddl-1 + ddl-2 inhibits hsf-1.
* sek-1 activates pmk-1/pmk-2/pmk-3 by phosphorylation.
* pmk-1/pmk-2/pmk-3 activates skn-1 by phosphorylation.
* skn-1 induces expression of gcs-1.
* hsf-1 induces expression of hsp-16.11 group.
* let-363 activates R04A9.7/rsks-1 by phosphorylation.
* let-363 indirectly inhibits daf-16.
* R04A9.7/rsks-1 inhibits pha-4.
* pha-4 induces expression of unc-51 and lgg-1.
* daf-16 induces expression of lipl-4 and lips-17.
* The complex of ftt-2/par-5 + C46G7.1/F49C12.12 activates tcer-1.
* tcer-1 activates daf-16.
* daf-36 activates Delta4-Dafachronic acid/Delta7-Dafachronic acid.
* Delta4-Dafachronic acid/Delta7-Dafachronic acid activates daf-12.
* daf-12 indirectly activates nhr-80.
* daf-12 induces expression of fard-1.
* nhr-80 induces expression of fat-7/fat-6/fat-5.
* fat-7/fat-6/fat-5 activates (9Z)-Octadecenoic acid.
* daf-9 activates Delta4-Dafachronic acid/Delta7-Dafachronic acid.
* kri-1 activates daf-16.
* Olaparib (JAN/USAN/INN) inhibits parp-1.
* parp-1 inhibits NAD+.
* NAD+ activates sir-2.1.
* Veliparib (JAN/USAN/INN) inhibits parp-1.
* vhl-1 inhibits hif-1.
* Superoxide indirectly activates daf-16.
* The complex of atf-4 + ubl-5 + dve-1 induces expression of hsp-6, hsp-60 and clpp-1.

Genes
* pmk-1 (CELE_B0218.3): Mitogen-activated protein kinase pmk-1 [K04441; EC 2.7.11.24]
* let-363 (CELE_B0261.2): Target of rapamycin homolog [K07203; EC 2.7.11.1]
* age-1 (CELE_B0334.8): Phosphatidylinositol 3-kinase age-1 [K00922; EC 2.7.1.153]
* jnk-1 (CELE_B0478.1): Stress-activated protein kinase jnk-1 [K04440; EC 2.7.11.24]
* gsto-2 (CELE_C02D5.3): putative glutathione transferase omega-2 [K00799; EC 2.5.1.18]
* C02D5.4 (CELE_C02D5.4): Glutathione S-transferase omega [K00799; EC 2.5.1.18]
* sod-3 (CELE_C08A9.1): Superoxide dismutase [Mn] 2, mitochondrial [K04564; EC 1.15.1.1]
* akt-1 (CELE_C12D8.10): Serine/threonine-protein kinase akt-1 [K04456; EC 2.7.11.1]
* daf-36 (CELE_C12D8.5): Cholesterol 7-desaturase [K14938; EC 1.14.19.21]
* gsto-1 (CELE_C29E4.7): Glutathione transferase omega-1 [K00799; EC 2.5.1.18]
* haf-1 (CELE_C30H6.6): HAlF transporter (PGP related) [K19762]
* lgg-1 (CELE_C32D5.9): Protein lgg-1 [K08341]
* hsp-6 (CELE_C37H5.8): Heat shock protein hsp-6 [K04043]
* hcf-1 (CELE_C46A5.9): Host cell factor homolog hcf-1 [K27390]
* C46G7.1 (CELE_C46G7.1): Ribonuclease kappa [K19770; EC 3.1.-.-]
* ist-1 (CELE_C54D1.3): IRS-type PTB domain-containing protein [K16172]
* vhl-1 (CELE_F08G12.4): von Hippel-Lindau tumor suppressor homolog [K03871]
* sod-2 (CELE_F10D11.1): Superoxide dismutase [Mn] 1, mitochondrial [K04564; EC 1.15.1.1]
* fat-7 (CELE_F10D2.9): Delta(9)-fatty-acid desaturase fat-7 [K00507; EC 1.14.19.1]
* daf-12 (CELE_F11A1.3): Nuclear hormone receptor family member daf-12 [K14035]
* gst-8 (CELE_F11G11.1): putative glutathione S-transferase 8 [K00799; EC 2.5.1.18]
* gst-7 (CELE_F11G11.2): putative glutathione S-transferase 7 [K00799; EC 2.5.1.18]
* gst-6 (CELE_F11G11.3): putative glutathione S-transferase 6 [K00799; EC 2.5.1.18]
* gst-44 (CELE_F13A7.10): Glutathione S-transferase omega [K00799; EC 2.5.1.18]
* timm-23 (CELE_F15D3.7): Mitochondrial import inner membrane translocase subunit TIM23 [K17794]
* akt-2 (CELE_F28H6.1): Serine/threonine-protein kinase akt-2 [K04456; EC 2.7.11.1]
* jkk-1 (CELE_F35C8.3): Dual specificity mitogen-activated protein kinase kinase jkk-1 [K19763; EC 2.7.12.2]
* gst-38 (CELE_F35E8.8): Glutathione transferase [K00799; EC 2.5.1.18]
* gst-24 (CELE_F37B1.1): Glutathione S-transferase [K00799; EC 2.5.1.18]
* gcs-1 (CELE_F37B12.2): Glutamate--cysteine ligase [K11204; EC 6.3.2.2]
* pha-4 (CELE_F38A6.1): Defective pharyngeal development protein 4 [K08035]
* hif-1 (CELE_F38A6.3): Hypoxia-inducible factor 1 [K08268]
* hsp-12.6 (CELE_F38E11.2): SHSP domain-containing protein [K19768]
* smk-1 (CELE_F41E6.4): Serine/threonine-protein phosphatase 4 regulatory subunit 3-like central domain-containing protein [K17491]
* pmk-2 (CELE_F42G8.3): Mitogen-activated protein kinase pmk-2 [K04441; EC 2.7.11.24]
* pmk-3 (CELE_F42G8.4): Mitogen-activated protein kinase pmk-3 [K04441; EC 2.7.11.24]
* sip-1 (CELE_F43D9.4): Stress-induced protein 1 [K19769]
* ubl-5 (CELE_F46F11.4): Ubiquitin-like protein 5 [K13113]
* F49C12.12 (CELE_F49C12.12): Ribonuclease kappa [K19770; EC 3.1.-.-]
* ftt-2 (CELE_F52D10.3): 14-3-3 domain-containing protein [K16197]
* ddl-1 (CELE_F59E12.10): WASH complex subunit homolog 3 [K18463]
* nhr-80 (CELE_H10E21.3): Nuclear hormone receptor family member nhr-80 [K19773]
* lipl-4 (CELE_K04A8.5): Lipase lipl-4 [K19771]
* hsb-1 (CELE_K08E7.2): Heat shock factor-binding protein 1 [K19765]
* gst-3 (CELE_K08F4.11): Glutathione S-transferase 3 [K00799; EC 2.5.1.18]
* gst-2 (CELE_K08F4.6): Glutathione S-transferase 2 [K00799; EC 2.5.1.18]
* gst-4 (CELE_K08F4.7): Glutathione S-transferase 4 [K00799; EC 2.5.1.18]
* mtl-1 (CELE_K11G9.6): Metallothionein-1 [K14739]
* par-5 (CELE_M117.2): 14-3-3-like protein 1 [K16197]
* gst-5 (CELE_R03D7.6): putative glutathione S-transferase 5 [K00799; EC 2.5.1.18]
* sek-1 (CELE_R03G5.2): Dual specificity mitogen-activated protein kinase kinase sek-1 [K04433; EC 2.7.12.2]
* R04A9.7 (CELE_R04A9.7): Non-specific serine/threonine protein kinase [K04688; EC 2.7.11.1]
* gst-9 (CELE_R05F9.5): putative glutathione S-transferase 9 [K00799; EC 2.5.1.18]
* gst-36 (CELE_R07B1.4): putative glutathione S-transferase gst-36 [K00799; EC 2.5.1.18]
* lips-17 (CELE_R07G3.2): LIPaSe related [K19772]
* sir-2.1 (CELE_R11A8.4): NAD-dependent protein deacetylase sir-2.1 [K11411; EC 2.3.1.286]
* daf-16 (CELE_R13H8.1): Forkhead box protein O [K09408]
* atf-4 (CELE_T04C10.4): Transcription factor atf-4 homolog [K04374]
* kgb-1 (CELE_T07A9.3): GLH-binding kinase 1 [K04440; EC 2.7.11.24]
* daf-18 (CELE_T07A9.6): Phosphatidylinositol 3,4,5-trisphosphate 3-phosphatase and dual-specificity protein phosphatase daf-18 [K01110; EC 3.1.3.16, 3.1.3.48, 3.1.3.67]
* daf-9 (CELE_T13C5.1): 3-ketosteroid oxygenase [K22878; EC 1.14.15.15]
* skn-1 (CELE_T19E7.2): Protein skinhead-1 [K05638]
* hsp-16.11 (CELE_T27E4.2): Heat shock protein Hsp-16.1/Hsp-16.11 [K19766]
* hsp-16.48 (CELE_T27E4.3): Heat shock protein Hsp-16.48/Hsp-16.49 [K19767]
* hsp-16.1 (CELE_T27E4.8): Heat shock protein Hsp-16.1/Hsp-16.11 [K19766]
* hsp-16.49 (CELE_T27E4.9): Heat shock protein Hsp-16.48/Hsp-16.49 [K19767]
* fat-6 (CELE_VZK822L.1): Delta(9)-fatty-acid desaturase fat-6 [K00507; EC 1.14.19.1]
* fat-5 (CELE_W06D12.3): Delta(9)-fatty-acid desaturase fat-5 [K00507; EC 1.14.19.1]
* W10C8.4 (CELE_W10C8.4): Glutathione S-transferase [K00799; EC 2.5.1.18]
* hsp-60 (CELE_Y22D7AL.5): Chaperonin homolog Hsp-60, mitochondrial [K04077; EC 5.6.1.7]
* rsks-1 (CELE_Y47D3A.16): Ribosomal protein S6 kinase beta [K04688; EC 2.7.11.1]
* ddl-2 (CELE_Y48E1B.1): WASH complex subunit homolog 1 [K18461]
* gst-20 (CELE_Y48E1B.10): Glutathione S-transferase [K00799; EC 2.5.1.18]
* hsf-1 (CELE_Y53C10A.12): Heat shock transcription factor hsf-1 [K09414]
* gst-28 (CELE_Y53F4B.31): Glutathione S-Transferase [K00799; EC 2.5.1.18]
* gst-39 (CELE_Y53F4B.33): Glutathione S-Transferase [K00799; EC 2.5.1.18]
* ctl-3 (CELE_Y54G11A.13): Catalase [K03781; EC 1.11.1.6]
* ctl-2 (CELE_Y54G11A.5): Peroxisomal catalase 1 [K03781; EC 1.11.1.6]
* ctl-1 (CELE_Y54G11A.6): Catalase-2 [K03781; EC 1.11.1.6]
* daf-2 (CELE_Y55D5A.5): Insulin-like receptor subunit beta [K04527; EC 2.7.10.1]
* unc-51 (CELE_Y60A3A.1): Serine/threonine-protein kinase unc-51 [K08269; EC 2.7.11.1]
* parp-1 (CELE_Y71F9AL.18): Poly [ADP-ribose] polymerase 1 [K24070; EC 2.4.2.30]
* fard-1 (CELE_Y71H10A.2): Fatty acyl-CoA reductase [K13356; EC 1.2.1.84]
* kgb-2 (CELE_ZC416.4): Stress-activated protein kinase JNK [K04440; EC 2.7.11.24]
* tcer-1 (CELE_ZK1127.9): WW domain-containing protein [K12824]
* dve-1 (CELE_ZK1193.5): Homeobox protein dve-1 [K19774]
* ins-7 (CELE_ZK1251.2): putative insulin-like peptide beta-type 4 [K19764]
* kri-1 (CELE_ZK265.1): FERM domain-containing protein [K17705]
* clpp-1 (CELE_ZK970.2): ATP-dependent Clp protease proteolytic subunit 1, mitochondrial [K01358; EC 3.4.21.92]
